RNA biosynthesis > transcriptional regulation > C2C2 transcription factor superfamily > GATA trancription factor families > transcription factor (D-GATA)
Miscanthus sinensis, MapMan bin assignment (PLAZA 5.0)

Identifier: 15.5.1.3.3
Parent bin: RNA biosynthesis > transcriptional regulation > C2C2 transcription factor superfamily > GATA trancription factor families

Genes assigned to this bin (4):
Misin01G126100, Misin02G130200, Misin11G161500, Misin12G168100
